One subsystem of EMBL GEMs Mucilaginibacter mallensis MP1X4, a genome-scale metabolic model of Mucilaginibacter mallensis MP1X4: 35 reactions and 23 genes.
The model file names no subsystems; reactions are grouped by the subsystem or pathway that their identifiers have in BiGG, VMH, KEGG or MetaCyc, so a group may be only a fragment of its pathway.

- Acetaldehyde [extracellular space] ⇌ Acetaldehyde [cytosol]. Acetaldehyde reversible transport, spontaneous (no gene).
- N-Acetylneuraminate [extracellular space] + H+ [extracellular space] → N-Acetylneuraminate [cytosol] + H+ [cytosol]. N-acetylneuraminate proton symport, encoded by WP_091372217.1.
- L-Arginine [extracellular space] + H+ [extracellular space] → L-Arginine [cytosol] + H+ [cytosol]. L arganine reversible transport via proton symport, encoded by WP_091376135.1.
- L-Aspartate [extracellular space] + 2 H+ [extracellular space] → L-Aspartate [cytosol] + 2 H+ [cytosol]. Aspartate transport via proton symport (2 H), encoded by WP_091367700.1.
- Benzoate [extracellular space] ⇌ Benzoate [cytosol]. Benzoate transport (diffusion), spontaneous (no gene).
- CO2 [extracellular space] ⇌ CO2 [cytosol]. CO2 transporter via diffusion, spontaneous (no gene).
- Deoxyadenosine [extracellular space] + H+ [extracellular space] → Deoxyadenosine [cytosol] + H+ [cytosol]. Deoxyadenosine transport in via proton symport, encoded by WP_091374334.1.
- Deoxycytidine [extracellular space] + H+ [extracellular space] → Deoxycytidine [cytosol] + H+ [cytosol]. Deoxycytidine transport in via proton symport, encoded by WP_091374334.1.
- Deoxyguanosine [extracellular space] + H+ [extracellular space] → Deoxyguanosine [cytosol] + H+ [cytosol]. Deoxyguanosine transport in via proton symport, encoded by WP_091374334.1.
- Deoxyinosine [extracellular space] + H+ [extracellular space] → Deoxyinosine [cytosol] + H+ [cytosol]. Deoxyinosine transport in via proton symport, encoded by WP_091374334.1.
- Deoxyuridine [extracellular space] + H+ [extracellular space] → Deoxyuridine [cytosol] + H+ [cytosol]. Deoxyuridine transport in via proton symport, encoded by WP_091374334.1.
- L-Fucose [extracellular space] + H+ [extracellular space] ⇌ L-Fucose [cytosol] + H+ [cytosol]. L-fucose transport via proton symport, encoded by WP_091372396.1.
- Fumarate [extracellular space] + 2 H+ [extracellular space] → Fumarate [cytosol] + 2 H+ [cytosol]. Fumarate transport via proton symport (2 H), encoded by WP_091367700.1.
- D-Glucose [extracellular space] + H+ [extracellular space] → D-Glucose [cytosol] + H+ [cytosol]. D-glucose transport in via proton symport, encoded by WP_091372899.1.
- Guanosine [extracellular space] + H+ [extracellular space] → Guanosine [cytosol] + H+ [cytosol]. Guanosine transport in via proton symport, encoded by WP_091374334.1.
- Reduced glutathione [extracellular space] → Reduced glutathione [cytosol]. Glutathione transport, no gene assigned.
- H2O [extracellular space] ⇌ H2O [cytosol]. H2O transport via diffusion, encoded by WP_091373280.1 (can also be spontaneous).
- Hydrogen sulfide [extracellular space] ⇌ Hydrogen sulfide [cytosol]. H2St, spontaneous (no gene).
- H+ [extracellular space] + L-Idonate [extracellular space] ⇌ H+ [cytosol] + L-Idonate [cytosol]. L-idonate transport via proton symport, reversible (EC 3.6.3), encoded by WP_091372916.1.
- H+ [extracellular space] + Potassium [extracellular space] → H+ [cytosol] + Potassium [cytosol]. Potassium reversible transport  via proton symport, encoded by WP_091377732.1 or WP_091380563.1.
- H+ [extracellular space] + Lactose [extracellular space] ⇌ H+ [cytosol] + Lactose [cytosol]. Lactose transport via proton symport, no gene assigned.
- 2 H+ [extracellular space] + L-Malate [extracellular space] → 2 H+ [cytosol] + L-Malate [cytosol]. Malate transport via proton symport (2 H), encoded by WP_091367700.1.
- Sodium [cytosol] + H+ [extracellular space] → H+ [cytosol] + Sodium [extracellular space]. Sodium proton antiporter  HNA is 11, encoded by WP_091368908.1 or WP_091371661.1.
- Ammonium [extracellular space] ⇌ Ammonium [cytosol]. Ammonia reversible transport, encoded by WP_091370896.1 or WP_091375366.1 or WP_091380318.1 (can also be spontaneous).
- NMN [extracellular space] → NMN [cytosol]. NMN permease, encoded by WP_091379982.1.
- O2 [extracellular space] ⇌ O2 [cytosol]. O2 transport  diffusion, spontaneous (no gene).
- H+ [extracellular space] + Phosphate [extracellular space] ⇌ H+ [cytosol] + Phosphate [cytosol]. Phosphate reversible transport via symport, encoded by WP_091369770.1 or WP_091377092.1.
- H+ [extracellular space] + L-Proline [extracellular space] ⇌ H+ [cytosol] + L-Proline [cytosol]. L proline reversible transport via proton symport, encoded by WP_091369540.1.
- Sodium [extracellular space] + L-Proline [extracellular space] → Sodium [cytosol] + L-Proline [cytosol]. Na+/Proline-L symporter, encoded by WP_091369540.1 or WP_091373469.1.
- Ornithine [cytosol] + Putrescine [extracellular space] ⇌ Putrescine [cytosol] + Ornithine [extracellular space]. Putrescine/ornithine antiporter, encoded by WP_091369003.1.
- Spermidine [cytosol] + H+ [extracellular space] → H+ [cytosol] + Spermidine [extracellular space]. Spermidine transport out via proton antiport, encoded by WP_091376303.1.
- 2 H+ [extracellular space] + Succinate [extracellular space] → 2 H+ [cytosol] + Succinate [cytosol]. Succinate transport via proton symport (2 H), encoded by WP_091367700.1.
- H+ [extracellular space] + Succinate [extracellular space] ⇌ H+ [cytosol] + Succinate [cytosol]. Succinate transport via proton symport, encoded by WP_091375500.1.
- H+ [extracellular space] + Uridine [extracellular space] → H+ [cytosol] + Uridine [cytosol]. Uridine transport in via proton symport, encoded by WP_091374334.1.
- H+ [extracellular space] + Xanthosine [extracellular space] ⇌ H+ [cytosol] + Xanthosine [cytosol]. Xanthosine transport in via proton symport, encoded by WP_091374334.1.

Subsystem: Transport, extracellular